Selenocysteinyl-tRNA(Sec) biosynthesis in Winkia neuii

Class: Aminoacyl-tRNA biosynthesis. Proteins placed by automatic annotation (unreviewed entries).

Sub-pathway: L-seryl-tRNA(Sec) from L-serine and tRNA(Sec)
Step 1 of 1: serine--tRNA ligase (EC 6.1.1.11). Genes: serS (CYJ19_05710, A0A2I1IMI2)
  tRNA(Sec) + L-serine + ATP = L-seryl-tRNA(Sec) + AMP + diphosphate + H(+) [RHEA:42580]
  tRNA(Ser) + L-serine + ATP = L-seryl-tRNA(Ser) + AMP + diphosphate + H(+) [RHEA:12292]
